Cell wall organisation > pectin > rhamnogalacturonan I > modification and degradation > rhamnogalacturonan-I O-acetyltransferase (TBL)
Cardamine hirsuta, MapMan bin assignment (PLAZA 5.0)

Identifier: 21.3.2.2.2
Parent bin: Cell wall organisation > pectin > rhamnogalacturonan I > modification and degradation

Genes assigned to this bin (2):
- CARHR080590
- CARHR193780
